Pathway: Selenocompound metabolism - Hydrogenobaculum sp. Y04AAS1
KEGG pathway hya00450
Organism: Hydrogenobaculum sp. Y04AAS1 (Prokaryotes > Bacteria > Aquificota > Hydrogenobaculum)
Derived from the reference map by orthology, which does not show that the pathway is active here.
Class: Metabolism > Metabolism of other amino acids

Reactions:
* Selenate => Adenylyl selenate. ATP + Selenate <=> Diphosphate + Adenylyl selenate (R04929, EC 2.7.7.4). Catalysed by sulfate adenylyltransferase: HY04AAS1_1573.
* Selenohomocysteine => L-Selenomethionine. Selenohomocysteine + 5-Methyltetrahydropteroyltri-L-glutamate <=> L-Selenomethionine + Tetrahydropteroyltri-L-glutamate (R09365, EC 2.1.1.14). Catalysed by 5-methyltetrahydropteroyltriglutamate--homocysteine methyltransferase: HY04AAS1_1502.
* L-Selenomethionine => Selenomethionyl-tRNA(Met). ATP + L-Selenomethionine + tRNA(Met) <=> AMP + Diphosphate + Selenomethionyl-tRNA(Met) (R04773, EC 6.1.1.10). Catalysed by methionyl-tRNA synthetase: HY04AAS1_0359.
* Selenite => Hydrogen selenide. Hydrogen selenide + 3 NADP+ + 3 H2O <=> Selenite + 3 NADPH + 5 H+ (R03596, EC 1.8.1.9). Catalysed by thioredoxin reductase (NADPH): HY04AAS1_0622, HY04AAS1_1451.
* Methylselenic acid => Methaneselenol. 2 NADPH + 2 H+ + Methylselenic acid <=> 2 NADP+ + 2 H2O + Methaneselenol (R09372, EC 1.8.1.9). Catalysed by thioredoxin reductase (NADPH): HY04AAS1_0622, HY04AAS1_1451.
